Protein biosynthesis
Marchantia polymorpha, MapMan bin assignment (PLAZA 5.0)

Identifier: 17
Child terms with annotated genes: Protein biosynthesis > ribosome biogenesis (207); Protein biosynthesis > aminoacyl-tRNA synthetase activities (41); Protein biosynthesis > mRNA quality control (25); Protein biosynthesis > translation initiation (43); Protein biosynthesis > translation elongation (25); Protein biosynthesis > translation termination (1); Protein biosynthesis > organelle machinery (106)

Protein biosynthesis > ribosome biogenesis (207):
Mapoly0114s0042, Mapoly0116s0033, Mapoly0037s0030, Mapoly0069s0034, Mapoly0071s0098, Mapoly0043s0105, Mapoly0009s0044, Mapoly0097s0041, Mapoly0079s0016, Mapoly0043s0113, Mapoly0048s0058, Mapoly0074s0025, Mapoly0207s0012, Mapoly0020s0158, Mapoly0052s0036, Mapoly0006s0254, Mapoly0009s0154, Mapoly0014s0159, Mapoly0007s0196, Mapoly0013s0139, Mapoly0052s0065, Mapoly0027s0067, Mapoly0012s0035, Mapoly0026s0131, Mapoly0050s0096,
Mapoly0044s0132, Mapoly0005s0116, Mapoly0132s0039, Mapoly0108s0039, Mapoly0002s0007, Mapoly0021s0076, Mapoly0212s0005, Mapoly0004s0172, Mapoly0030s0100, Mapoly0314s0004, Mapoly0003s0284, Mapoly0028s0114, Mapoly0007s0277, Mapoly0008s0090, Mapoly0080s0007, Mapoly0059s0023, Mapoly0151s0030, Mapoly0001s0039, Mapoly0069s0078, Mapoly1100s0002, Mapoly0098s0025, Mapoly0004s0188, Mapoly0038s0097, Mapoly0037s0139, Mapoly0034s0108,
Mapoly0012s0116, Mapoly0099s0059, Mapoly0086s0024, Mapoly0102s0008, Mapoly0185s0018, Mapoly0135s0041, Mapoly0001s0201, Mapoly0072s0006, Mapoly0001s0129, Mapoly0074s0052, Mapoly0095s0055, Mapoly0060s0109, Mapoly0001s0112, Mapoly0001s0014, Mapoly0029s0031, Mapoly0012s0053, Mapoly0036s0018, Mapoly0064s0119, Mapoly0027s0127, Mapoly0090s0083, Mapoly0020s0166, Mapoly0043s0135, Mapoly0004s0156, Mapoly0013s0047, Mapoly0028s0093,
Mapoly0047s0085, Mapoly0035s0068, Mapoly0014s0203, Mapoly0067s0022, Mapoly0082s0085, Mapoly0165s0012, Mapoly0037s0102, Mapoly0086s0038, Mapoly0032s0165, Mapoly0138s0023, Mapoly0078s0013, Mapoly0003s0009, Mapoly0006s0264, Mapoly0020s0150, Mapoly0063s0011, Mapoly0124s0041, Mapoly0090s0015, Mapoly0058s0026, Mapoly0012s0170, Mapoly0016s0091, Mapoly0012s0181, Mapoly0158s0015, Mapoly0158s0031, Mapoly0009s0137, Mapoly0028s0094,
Mapoly0007s0146, Mapoly0012s0119, Mapoly0036s0060, Mapoly0033s0024, Mapoly0054s0045, Mapoly0021s0013, Mapoly0148s0016, Mapoly0030s0053, Mapoly0002s0140, Mapoly0099s0042, Mapoly0031s0129, Mapoly0005s0062, Mapoly0085s0044, Mapoly0098s0050, Mapoly0083s0020, Mapoly0006s0174, Mapoly0122s0018, Mapoly0025s0073, Mapoly0051s0007, Mapoly0007s0048, Mapoly0052s0016, Mapoly0025s0136, Mapoly0025s0055, Mapoly0015s0017, Mapoly0056s0118,
Mapoly0077s0037, Mapoly0020s0093, Mapoly0122s0034, Mapoly0026s0085, Mapoly0001s0132, Mapoly0004s0293, Mapoly0057s0065, Mapoly0020s0016, Mapoly0030s0040, Mapoly0016s0131, Mapoly0131s0009, Mapoly0043s0009, Mapoly0003s0227, Mapoly0003s0256, Mapoly0140s0011, Mapoly0020s0099, Mapoly0002s0182, Mapoly0015s0153, Mapoly0060s0020, Mapoly0076s0025, Mapoly0097s0080, Mapoly0026s0084, Mapoly0003s0257, Mapoly0036s0028, Mapoly0118s0037,
Mapoly0003s0161, Mapoly0068s0027, Mapoly0111s0033, Mapoly0020s0123, Mapoly0095s0001, Mapoly0001s0181, Mapoly0179s0010, Mapoly0027s0150, Mapoly0066s0060, Mapoly0095s0009, Mapoly0055s0088, Mapoly0006s0190, Mapoly0043s0054, Mapoly0025s0101, Mapoly0045s0113, Mapoly0016s0053, Mapoly0027s0187, Mapoly0014s0079, Mapoly0054s0044, Mapoly0006s0253, Mapoly0138s0004, Mapoly0143s0027, Mapoly0012s0120, Mapoly0082s0024, Mapoly0155s0010,
Mapoly0023s0001, Mapoly0043s0008, Mapoly0043s0043, Mapoly0033s0014, Mapoly0002s0184, Mapoly0071s0013, Mapoly0081s0079, Mapoly0051s0055, Mapoly0007s0191, Mapoly0027s0126, Mapoly0055s0071, Mapoly0053s0100, Mapoly0002s0051, Mapoly0006s0241, Mapoly0001s0280, Mapoly0001s0281, Mapoly0008s0132, Mapoly0003s0247, Mapoly0079s0035, Mapoly0068s0058, Mapoly0033s0117, Mapoly0099s0044, Mapoly0043s0018, Mapoly0004s0109, Mapoly0015s0154,
Mapoly0001s0237, Mapoly0061s0134, Mapoly0065s0019, Mapoly0019s0051, Mapoly0001s0474, Mapoly0044s0007, Mapoly0007s0029

Protein biosynthesis > aminoacyl-tRNA synthetase activities (41):
Mapoly0002s0241, Mapoly0003s0001, Mapoly0003s0044, Mapoly0005s0181, Mapoly0007s0136, Mapoly0012s0145, Mapoly0013s0023, Mapoly0023s0025, Mapoly0023s0178, Mapoly0024s0038, Mapoly0025s0131, Mapoly0029s0077, Mapoly0029s0082, Mapoly0039s0055, Mapoly0040s0139, Mapoly0043s0090, Mapoly0045s0011, Mapoly0045s0031, Mapoly0047s0029, Mapoly0051s0001, Mapoly0053s0020, Mapoly0056s0024, Mapoly0065s0015, Mapoly0065s0074, Mapoly0066s0109,
Mapoly0072s0003, Mapoly0079s0015, Mapoly0090s0010, Mapoly0096s0034, Mapoly0101s0005, Mapoly0107s0036, Mapoly0109s0018, Mapoly0125s0016, Mapoly0132s0010, Mapoly0132s0012, Mapoly0137s0001, Mapoly0153s0002, Mapoly0154s0030, Mapoly0163s0012, Mapoly0179s0014, Mapoly0186s0003

Protein biosynthesis > mRNA quality control (25):
Mapoly0002s0219 Mapoly0005s0048 Mapoly0006s0183 Mapoly0008s0008 Mapoly0008s0196 Mapoly0011s0143 Mapoly0011s0199 Mapoly0012s0166 Mapoly0014s0040 Mapoly0015s0191 Mapoly0029s0126 Mapoly0029s0152 Mapoly0032s0045 Mapoly0042s0123 Mapoly0063s0002 Mapoly0065s0027 Mapoly0066s0029 Mapoly0066s0056 Mapoly0076s0060 Mapoly0101s0045 Mapoly0103s0007 Mapoly0112s0059 Mapoly0125s0009 Mapoly0141s0030 Mapoly0202s0011

Protein biosynthesis > translation initiation (43):
Mapoly0005s0006, Mapoly0112s0026, Mapoly0138s0007, Mapoly0039s0004, Mapoly0016s0096, Mapoly0084s0049, Mapoly0059s0037, Mapoly0109s0034, Mapoly0167s0015, Mapoly0005s0129, Mapoly0040s0085, Mapoly0070s0045, Mapoly0051s0028, Mapoly0007s0280, Mapoly0073s0056, Mapoly0050s0011, Mapoly0015s0123, Mapoly0050s0012, Mapoly0052s0129, Mapoly0038s0048, Mapoly0070s0046, Mapoly0044s0054, Mapoly0154s0021, Mapoly0097s0065, Mapoly0067s0081,
Mapoly0034s0012, Mapoly0056s0115, Mapoly0087s0034, Mapoly0011s0080, Mapoly0135s0025, Mapoly0005s0128, Mapoly0007s0188, Mapoly0080s0038, Mapoly0112s0008, Mapoly0149s0014, Mapoly0144s0016, Mapoly0088s0047, Mapoly0002s0094, Mapoly0108s0028, Mapoly0102s0020, Mapoly0008s0020, Mapoly0075s0037, Mapoly0105s0017

Protein biosynthesis > translation elongation (25):
- Mapoly0001s0219
- Mapoly0002s0072
- Mapoly0002s0240
- Mapoly0007s0234
- Mapoly0016s0025
- Mapoly0022s0170
- Mapoly0024s0116
- Mapoly0027s0008
- Mapoly0027s0145
- Mapoly0038s0022
- Mapoly0038s0023
- Mapoly0045s0102
- Mapoly0052s0109
- Mapoly0055s0029
- Mapoly0055s0033
- Mapoly0062s0115
- Mapoly0064s0033
- Mapoly0065s0014
- Mapoly0065s0036
- Mapoly0103s0014
- Mapoly0107s0028
- Mapoly0145s0014
- Mapoly0145s0015
- Mapoly0145s0016
- Mapoly0145s0017

Protein biosynthesis > translation termination (1):
- Mapoly0081s0022

Protein biosynthesis > organelle machinery (106):
Mapoly0001s0161, Mapoly0001s0232, Mapoly0001s0334, Mapoly0001s0445, Mapoly0002s0117, Mapoly0002s0127, Mapoly0003s0224, Mapoly0005s0034, Mapoly0005s0194, Mapoly0005s0220, Mapoly0005s0245, Mapoly0005s0275, Mapoly0005s0278, Mapoly0006s0176, Mapoly0006s0262, Mapoly0007s0166, Mapoly0007s0262, Mapoly0008s0076, Mapoly0008s0189, Mapoly0009s0030, Mapoly0009s0101, Mapoly0009s0107, Mapoly0009s0159, Mapoly0009s0190, Mapoly0010s0113,
Mapoly0011s0026, Mapoly0011s0195, Mapoly0011s0200, Mapoly0013s0204, Mapoly0018s0004, Mapoly0019s0155, Mapoly0020s0151, Mapoly0023s0175, Mapoly0026s0002, Mapoly0026s0019, Mapoly0026s0141, Mapoly0027s0011, Mapoly0027s0042, Mapoly0027s0119, Mapoly0029s0025, Mapoly0029s0063, Mapoly0029s0132, Mapoly0030s0026, Mapoly0031s0031, Mapoly0032s0090, Mapoly0034s0066, Mapoly0034s0091, Mapoly0037s0141, Mapoly0043s0046, Mapoly0043s0143,
Mapoly0046s0093, Mapoly0049s0104, Mapoly0051s0056, Mapoly0051s0101, Mapoly0051s0114, Mapoly0052s0112, Mapoly0055s0102, Mapoly0055s0103, Mapoly0057s0005, Mapoly0057s0109, Mapoly0058s0042, Mapoly0058s0077, Mapoly0059s0024, Mapoly0060s0071, Mapoly0061s0037, Mapoly0062s0076, Mapoly0064s0052, Mapoly0065s0007, Mapoly0065s0028, Mapoly0065s0037, Mapoly0065s0065, Mapoly0066s0099, Mapoly0071s0038, Mapoly0072s0005, Mapoly0072s0022,
Mapoly0074s0056, Mapoly0076s0016, Mapoly0080s0087, Mapoly0085s0042, Mapoly0086s0032, Mapoly0087s0037, Mapoly0087s0077, Mapoly0090s0063, Mapoly0090s0068, Mapoly0090s0093, Mapoly0094s0061, Mapoly0098s0036, Mapoly0102s0033, Mapoly0115s0051, Mapoly0115s0060, Mapoly0128s0026, Mapoly0136s0019, Mapoly0147s0006, Mapoly0147s0008, Mapoly0153s0015, Mapoly0157s0015, Mapoly0157s0025, Mapoly0162s0018, Mapoly0162s0019, Mapoly0170s0017,
Mapoly0177s0003, Mapoly0179s0002, Mapoly0187s0001, Mapoly0191s0001, Mapoly0252s0007, Mapoly0285s0003
